Dimethylallyl diphosphate biosynthesis in Cohnella abietis

Class: Isoprenoid biosynthesis. Proteins placed by automatic annotation (unreviewed entries).

Sub-pathway: dimethylallyl diphosphate from (2E)-4-hydroxy-3-methylbutenyl diphosphate
Step 1 of 1: 4-hydroxy-3-methylbut-2-enyl diphosphate reductase (EC 1.17.7.4). Genes: ispH (KCTCHS21_16310, A0A3T1D293)
  dimethylallyl diphosphate + 2 oxidized [2Fe-2S]-[ferredoxin] + H2O = (2E)-4-hydroxy-3-methylbut-2-enyl diphosphate + 2 reduced [2Fe-2S]-[ferredoxin] + 2 H(+) [RHEA:24825]
  isopentenyl diphosphate + 2 oxidized [2Fe-2S]-[ferredoxin] + H2O = (2E)-4-hydroxy-3-methylbut-2-enyl diphosphate + 2 reduced [2Fe-2S]-[ferredoxin] + 2 H(+) [RHEA:24488]
